Nitrotoluene degradation - Enterobacter hormaechei subsp. hormaechei
KEGG pathway eclz00633
Organism: Enterobacter hormaechei subsp. hormaechei (Prokaryotes > Bacteria > Enterobacteria > Enterobacter)
Projected from a reference pathway through KEGG orthologs, so not all of it need apply to this organism.
Class: Metabolism > Xenobiotics biodegradation and metabolism

## Reactions
- Trinitrotoluene => 4-Hydroxylamino-2,6-dinitrotoluene. Trinitrotoluene + 2 NADPH + 2 H+ <=> 4-Hydroxylamino-2,6-dinitrotoluene + 2 NADP+ + H2O (R08014, EC 1.-.-.-). Catalysed by nitroreductase: LI64_07445; nitroreductase / dihydropteridine reductase: LI64_05955; N-ethylmaleimide reductase: LI64_04640, LI64_09620.
- Trinitrotoluene => 4-Hydroxylamino-2,6-dinitrotoluene. Trinitrotoluene + 2 NADH + 2 H+ <=> 4-Hydroxylamino-2,6-dinitrotoluene + 2 NAD+ + H2O (R08017, EC 1.-.-.-). Catalysed by nitroreductase: LI64_07445; nitroreductase / dihydropteridine reductase: LI64_05955; N-ethylmaleimide reductase: LI64_04640, LI64_09620.
- Trinitrotoluene => 2-Hydroxylamino-4,6-dinitrotoluene. Trinitrotoluene + 2 NADH + 2 H+ <=> 2-Hydroxylamino-4,6-dinitrotoluene + 2 NAD+ + H2O (R08042, EC 1.-.-.-). Catalysed by nitroreductase: LI64_07445; nitroreductase / dihydropteridine reductase: LI64_05955; N-ethylmaleimide reductase: LI64_04640, LI64_09620.

## Compounds on the reference map, across all species
4-Cresol; (S)-Methylmalonate semialdehyde; 2,4-Dinitrotoluene; 2,4-Diaminotoluene; Trinitrotoluene; 4-Hydroxylamino-2,6-dinitrotoluene; 2-Hydroxylamino-4,6-dinitrotoluene; 4-Amino-2,6-dinitrotoluene; 2-Amino-4,6-dinitrotoluene; 2,4-Diamino-6-nitrotoluene; 2,6-Diamino-4-nitrotoluene; 2-Amino-4-nitrotoluene; 2,4-Diamino-6-hydroxylaminotoluene; 2,4,6-Triaminotoluene; 2,4,6-Trihydroxytoluene; 2,4-Dihydroxylamino-6-nitrotoluene; 4-Amino-2-hydroxylamino-6-nitrotoluene; 4,4',6,6'-Tetranitro-2,2'-azoxytoluene; 2,4',6,6'-Tetranitro-2',4-azoxytoluene; 2,2',6,6'-Tetranitro-4,4'-azoxytoluene; 2-Amino-5-hydroxyl-4-hydroxylamino-6-nitrotoluene; 4-Acetamido-2-amino-6-nitrotoluene; 4-Methyl-5-nitrocatechol; 2-Hydroxy-5-methylquinone; 2,4,5-Trihydroxytoluene; cis,cis-2,4-Dihydroxy-5-methyl-6-oxo-2,4-hexadienoate; 4-Amino-2-nitrotoluene

## Related pathways
- Valine, leucine and isoleucine degradation; Toluene degradation
